Vesicle trafficking > post-Golgi trafficking > clathrin coated vesicle (CCV) machinery > AP-3 cargo adaptor complex > large subunit delta (AP3D)
Eucalyptus grandis, MapMan bin assignment (PLAZA 5.0)

Identifier: 22.3.1.4.1
Parent bin: Vesicle trafficking > post-Golgi trafficking > clathrin coated vesicle (CCV) machinery > AP-3 cargo adaptor complex

Genes assigned to this bin (1):
- LOC104425798 (AP-3 complex subunit delta)
